A KEGG organism pathway
Organism: Nanchangia anserum (Prokaryotes > Bacteria > Actinomycetota > Nanchangia)
Genes are placed on KEGG's reference pathway by orthology. The organism may not use every step.

Reaction sequence 1 (genes listed for only part of it)
1. GTP => 2,5-Diamino-6-(5-phospho-D-ribosylamino)pyrimidin-4(3H)-one. GTP + 4 H2O <=> Formate + 2,5-Diamino-6-(5-phospho-D-ribosylamino)pyrimidin-4(3H)-one + 2 Orthophosphate (R00425, EC 3.5.4.25). Catalysed by 3,4-dihydroxy 2-butanone 4-phosphate synthase / GTP cyclohydrolase II: ribA (H8R18_06035).
2. 2,5-Diamino-6-(5-phospho-D-ribosylamino)pyrimidin-4(3H)-one => 5-Amino-6-(5'-phosphoribosylamino)uracil. 2,5-Diamino-6-(5-phospho-D-ribosylamino)pyrimidin-4(3H)-one + H2O <=> 5-Amino-6-(5'-phosphoribosylamino)uracil + Ammonia (R03459, EC 3.5.4.26). Catalysed by diaminohydroxyphosphoribosylaminopyrimidine deaminase / 5-amino-6-(5-phosphoribosylamino)uracil reductase: ribD (H8R18_06045).
3. 5-Amino-6-(5'-phosphoribosylamino)uracil => 5-Amino-6-(5'-phospho-D-ribitylamino)uracil. 5-Amino-6-(5'-phospho-D-ribitylamino)uracil + NADP+ <=> 5-Amino-6-(5'-phosphoribosylamino)uracil + NADPH + H+ (R03458, EC 1.1.1.193). Catalysed by diaminohydroxyphosphoribosylaminopyrimidine deaminase / 5-amino-6-(5-phosphoribosylamino)uracil reductase: ribD.
4. 5-Amino-6-(5'-phospho-D-ribitylamino)uracil => 5-Amino-6-(1-D-ribitylamino)uracil. Reaction R07280. No gene is listed for this step.
5. New starting compound: D-Ribulose 5-phosphate => L-3,4-Dihydroxybutan-2-one 4-phosphate. D-Ribulose 5-phosphate <=> L-3,4-Dihydroxybutan-2-one 4-phosphate + Formate (R07281, EC 4.1.99.12). Catalysed by 3,4-dihydroxy 2-butanone 4-phosphate synthase / GTP cyclohydrolase II: ribA.
6. 5-Amino-6-(1-D-ribitylamino)uracil + L-3,4-Dihydroxybutan-2-one 4-phosphate => 6,7-Dimethyl-8-(D-ribityl)lumazine. 5-Amino-6-(1-D-ribitylamino)uracil + L-3,4-Dihydroxybutan-2-one 4-phosphate <=> 6,7-Dimethyl-8-(D-ribityl)lumazine + 2 H2O + Orthophosphate (R04457, EC 2.5.1.78). Catalysed by 6,7-dimethyl-8-ribityllumazine synthase: H8R18_06030.
7. 6,7-Dimethyl-8-(D-ribityl)lumazine => Riboflavin. 2 6,7-Dimethyl-8-(D-ribityl)lumazine <=> Riboflavin + 5-Amino-6-(1-D-ribitylamino)uracil (R00066, EC 2.5.1.9). Catalysed by riboflavin synthase: H8R18_06040.
8. Riboflavin => FMN. Reaction R00549. No gene is listed for this step.
9. FMN => FAD. Reaction R00161. No gene is listed for this step.

Further reactions
  FMN => Reduced FMN. Reduced FMN + NADP+ <=> FMN + NADPH + H+ (R05706, EC 1.5.1.38). Catalysed by FMN reductase (NADPH): H8R18_02660.

Name of this pathway: Riboflavin metabolism - Nanchangia anserum
KEGG pathway wik00740
Class: Metabolism > Metabolism of cofactors and vitamins
